Organism: Virgibacillus chiguensis. Proteins placed by automatic annotation (unreviewed entries).

Member: phenylacetate--CoA ligase (EC 6.2.1.30). Genes: SAMN05421807_108113 (A0A1M5TRJ8)
  2-phenylacetate + ATP + CoA = phenylacetyl-CoA + AMP + diphosphate [RHEA:20956]

Pathway: phenylacetate degradation (aromatic compound metabolism) in Virgibacillus chiguensis.
